Organism: Janthinobacterium violaceinigrum. Proteins placed by automatic annotation (unreviewed entries).

Sub-pathway: sn-glycerol 3-phosphate from glycerol
Step 1 of 1: glycerol kinase (EC 2.7.1.30). Genes: glpK (GCN75_10360, A0A6I1I501)
  glycerol + ATP = sn-glycerol 3-phosphate + ADP + H(+) [RHEA:21644]

Pathway: glycerol degradation via glycerol kinase pathway (polyol metabolism) in Janthinobacterium violaceinigrum.
